# Exopolysaccharide biosynthesis - Rivularia sp. PCC 7116
KEGG pathway riv00543
Organism: Rivularia sp. PCC 7116 (Prokaryotes > Bacteria > Cyanobacteriota > Rivularia)
Projected from a reference pathway through KEGG orthologs, so not all of it need apply to this organism.
Class: Metabolism > Glycan biosynthesis and metabolism

Extracellular polysaccharides or exopolysaccharides (EPS) are diverse macromolecules synthesized by microorganisms and secreted into the surrounding environment. Major parts of biofilms for bacterial communities are formed by exopolysaccharides, such as colonic acid, alginate, Psl polysaccharide, poly-N-acetyl-glucosamine and vibrio polysaccharide. Other examples of EPSs include amylovoran and stewartan in plant-pathogenic bacteria, as well as industrially used xanthan.

## Genes
Riv7116_1891: glycosyltransferase [K03208]
Riv7116_2686: glycosyltransferase [K03208]
Riv7116_5378: acetyltransferase (isoleucine patch superfamily) [K03818; EC 2.3.1.-]
Riv7116_0481: glycosyltransferase [K16703; EC 2.4.-.-]
Riv7116_3741: glycosyltransferase [K16703; EC 2.4.-.-]
Riv7116_3131: UDP-N-acetylmuramyl pentapeptide phosphotransferase/UDP-N-acetylglucosamine-1-phosphate transferase [K02851; EC 2.7.8.33, 2.7.8.35]
Riv7116_4193: UDP-N-acetylmuramyl pentapeptide phosphotransferase/UDP-N-acetylglucosamine-1-phosphate transferase [K02851; EC 2.7.8.33, 2.7.8.35]
Riv7116_5626: putative membrane protein involved in D-alanine export [K19294]
Riv7116_1231: serine O-acetyltransferase [K00640; EC 2.3.1.30]
Riv7116_2938: serine O-acetyltransferase [K00640; EC 2.3.1.30]
Riv7116_3492: serine acetyltransferase [K00640; EC 2.3.1.30]
Riv7116_3842: serine acetyltransferase [K00640; EC 2.3.1.30]
Riv7116_6367: serine O-acetyltransferase [K00640; EC 2.3.1.30]
